Organism: Roseospira visakhapatnamensis. Proteins placed by automatic annotation (unreviewed entries).

Sub-pathway: glycine from L-serine
Step 1 of 1: glycine hydroxymethyltransferase (EC 2.1.2.1). Genes: glyA (GGD89_000436, A0A7W6W8G2)
  (6R)-5,10-methylene-5,6,7,8-tetrahydrofolate + glycine + H2O = (6S)-5,6,7,8-tetrahydrofolate + L-serine [RHEA:15481]

Pathway: glycine biosynthesis (amino-acid biosynthesis) in Roseospira visakhapatnamensis.
